fatty acid β-oxidation II (peroxisome)

Organism: Physcomitrella patens
Source: MossCyc enzyme list, placed on PMN pathways by enzyme name (computationally predicted pathway/genome database)

Steps:
1. a 2,3,4-saturated fatty acid + coenzyme A + ATP => a 2,3,4-saturated fatty acyl CoA + diphosphate + AMP (EC 6.2.1; ACYLCOASYN-RXN)
   no enzyme is linked to this step in the database
2. a 2,3,4-saturated fatty acyl CoA + dioxygen => a (2E)-2-enoyl-CoA + hydrogen peroxide (EC 1.3.3.6; RXN-11026)
   enzyme: acyl-CoA oxidase, encoded by Pp3c6_21500, Pp3c10_910, Pp3c13_22370, Pp3c5_8300, Pp3c14_14860, Pp3c26_540, Pp3c3_8340
3. a (2E)-2-enoyl-CoA + H2O <=> a 2,3,4-saturated (3S)-3-hydroxyacyl-CoA (EC 4.2.1.17; ENOYL-COA-HYDRAT-RXN)
   enzyme: enoyl-CoA hydratase, encoded by Pp3c2_20510, Pp3c1_1870, Pp3c1_580, Pp3c7_12670
4. a 2,3,4-saturated (3S)-3-hydroxyacyl-CoA + NAD+ <=> a 2,3,4-saturated 3-oxoacyl-CoA + NADH + H+ (EC 1.1.1.35; OHACYL-COA-DEHYDROG-RXN)
   enzyme: 3-hydroxyacyl-CoA dehydrogenase, encoded by Pp3c2_20510, Pp3c22_7880, Pp3c1_580, Pp3c7_12670
5. a 2,3,4-saturated 3-oxoacyl-CoA + coenzyme A => a 2,3,4-saturated fatty acyl CoA + acetyl-CoA (EC 2.3.1.16; KETOACYLCOATHIOL-RXN)
   enzyme: Acetyl-CoA C-acyltransferase, encoded by Pp3s34_290, Pp3s30_770, Pp3c10_19260, Pp3c3_31720

Genes (16): Pp3c6_21500, Pp3c10_910, Pp3c13_22370, Pp3c5_8300, Pp3c14_14860, Pp3c26_540, Pp3c3_8340, Pp3c2_20510, Pp3c1_1870, Pp3c1_580, Pp3c7_12670, Pp3c22_7880, Pp3s34_290, Pp3s30_770, Pp3c10_19260, Pp3c3_31720

Identifier: PWY-5136
Synonyms: fatty acid β-oxidation II (plants)
Pathway class: Fatty Acid Degradation
Part of: superpathway of glyoxylate cycle and fatty acid degradation
Linked pathways: a (2E)-2-enoyl-CoA -> fatty acid β-oxidation III (unsaturated, odd number); a 2,3,4-saturated (3S)-3-hydroxyacyl-CoA -> unsaturated, even numbered fatty acid β-oxidation
Evidence in the reference record: computational

Summary (from the reference record of this pathway):
The major site for fatty acid β-oxidation in animal cells is the mitochondrion. In plant cells, on the other side, the major sites are the peroxisome and glyoxysome (a specialized peroxisome found only in germinating seeds). The mitochondrion is also active, but is most likely reponsible only for degradation of branched-chain fatty acids. Another major difference lies in the structure of the enzymes. In animal mitochondria each enzyme of β-oxidation is a separate soluble protein. In contrast, plant peroxisomes and glyoxysomes contain multifunctional proteins (MFP) that catalyze multiple steps of the pathway. The main biochemical difference between the animal and bacterial β-oxidation pathway (see fatty acid β-oxidation I (generic)) and the plant peroxisomal counterpart lies in the first step, which converts an acyl-CoA to a (2E)-2-enoyl-CoA. In bacteria or animal mitochondria, this reaction is catalyzed by acyl-CoA dehydrogenase. The electrons removed by the oxidation pass through the respiratory chain to oxygen, generating water as the final product. In plant peroxisomes, this reaction is catalyzed by short-chain acyl-CoA oxidase. The electrons pass directly to oxygen and produce hydrogen peroxide, which is immediately cleaved by peroxisomal catalases. It is still debated whether fatty acids are activated to acyl-CoAs prior or after their transportation into peroxisomes. Two peroxisomal acyl-CoA synthetases have been recently identified and characterized from Arabidopsis thaliana [PMID 12366803]. Both enzymes are able to activate the full spectrum of fatty acids naturally found in the seed, and both genes are strongly induced during seed germination. These observations suggest that the two peroxisomal enzymes are involved in the fatty acid β-oxidation pathway.
